Phosphotransferase system (PTS) - Aeromicrobium chenweiae
KEGG pathway aez02060
Organism: Aeromicrobium chenweiae (Prokaryotes > Bacteria > Actinomycetota > Aeromicrobium)
The steps and any description are KEGG's general ones. This genome's genes are matched to them by orthology.
Class: Environmental Information Processing > Membrane transport

Interactions and regulation (reference wiring, genes placed by orthology):
* Key: -> activation, -| inhibition, => induced expression, =| repressed expression, --- binding, -+- dissociation, ..> indirect effect, -/- lost interaction, ... state change.
* C3E78_05480 [ptsI] -> C3E78_05465 [ptsH] (phosphorylation)
* C3E78_05465 [ptsH] -> C3E78_05490 [cmtB]/C3E78_05500 [mtlA] (phosphorylation)
* C3E78_05490 [cmtB]/C3E78_05500 [mtlA] is linked to D-Mannitol 1-phosphate (relation type not given)
* C3E78_05470 [fruK] is linked to beta-D-Fructose 1,6-bisphosphate (relation type not given)
* Mannitol is linked to C3E78_05490 [cmtB]/C3E78_05500 [mtlA] (relation type not given)

Genes:
* C3E78_05480: phosphoenolpyruvate--protein phosphotransferase [K08483; EC 2.7.3.9]
* C3E78_05465: HPr family phosphocarrier protein [K02784]
* C3E78_05490: PTS sugar transporter subunit IIA [K02798; EC 2.7.1.197]
* C3E78_05500: PTS mannose transporter subunit IIA [K02800; EC 2.7.1.197]
* C3E78_05470: 1-phosphofructokinase [K00882; EC 2.7.1.56]
